Protein translocation > endoplasmic reticulum > co-translational insertion system > accessory component Sec62
Cenchrus purpureus, MapMan bin assignment (PLAZA 5.0)

Identifier: 23.3.1.4
Parent bin: Protein translocation > endoplasmic reticulum > co-translational insertion system

Genes assigned to this bin (1):
- GWHGAORA018071
